A0A8I6A0L1
Organism: Rattus norvegicus (translated from human by orthology)
Identifier: A0A8I6A0L1

Regulation collected from pathway and interaction resources:
1. Ikbkg acts on A0A8I6A0L1 [BioGRID, HINT, HPRD, InnateDB, Lit-BM-17, REACH, SPIKE; PMID 12917689, 12917690, 16627981, 12917691, 15341735, 15870263, 30561431, 31366726, 34610306, 21988832, 22990857, 26802121, 21480003]
2. A6IC17 inhibits A0A8I6A0L1 [HINT, InnateDB, KEGG, REACH, RLIMS-P, SIGNOR, SPIKE, Sparser, iPTMnet; PMID 18636086, 19481526, 29755980, 19287453, 20863366, 23333767, 27844253, 30791439, 34177595]
3. A6IW61 inhibits (majority of sources) or activates A0A8I6A0L1 [PhosphoSite, REACH, SIGNOR, Sparser, iPTMnet; PMID 15870263, 34610306, 19481526, 20347313, 24614225]
4. Chuk activates (majority of sources) or inhibits A0A8I6A0L1 [REACH, SIGNOR, Sparser, iPTMnet; PMID 19481526, 20347313, 24614225]
5. A6IH00 acts on A0A8I6A0L1 [HINT, InnateDB, REACH, RLIMS-P, SPIKE, Sparser; PMID 18636086, 29755980]
6. A6HKU0 inhibits A0A8I6A0L1 [SIGNOR; PMID 29291351]
7. A6IKR9 activates A0A8I6A0L1 [SIGNOR, iPTMnet; PMID 24614225]
8. Camk2a activates A0A8I6A0L1 [PhosphoSite, SIGNOR, iPTMnet; PMID 24614225]
9. Signalling regulators without a cited paper, each activates A0A8I6A0L1: A6IZX2 [KEGG]
10. Signalling regulators without a cited paper, each inhibits A0A8I6A0L1: Casp8 [KEGG]
11. Lef1 represses transcription of A0A8I6A0L1 [ExTRI, NTNU.Curated, Pavlidis2021, TRRUST, DoRothEA confidence D; PMID 22157808, 24577083]
12. A6HQV2 represses transcription of A0A8I6A0L1 [ExTRI, NTNU.Curated; PMID 21577203]
13. A6JIQ4 induces transcription of A0A8I6A0L1 [ExTRI, NTNU.Curated; PMID 21573132]
14. Foxp3 regulates transcription of A0A8I6A0L1 [HTRIdb; PMID 20554955]
15. Binding partners, no direction known: A0A8I6A0L1 [BioGRID, HINT, NetPath; PMID 28187457, 28881612, 18313383, 27591049, 34610306, 18382763]; A0A8I6ALV8 [HINT, SPIKE; PMID 18222923, 19893491]; Mavs [HINT, InnateDB, SPIKE; PMID 18467330, 18636086]; Sqstm1 [KEGG, NetPath; PMID 18382763]; Traip [CancerCellMap, HPRD, Lit-BM-17; PMID 14676304]; Trpa1 [InnateDB, TRIP; PMID 16500080]; Ubc [BioGRID, HINT; PMID 17851586, 32185393, 33390248, 19373254, 20622874, 29576527, 34610306]